AGORA2 Actinomyces urogenitalis DSM 15434: Cholesterol metabolism
Organism: Actinomyces urogenitalis DSM 15434
4 reactions and 3 genes.

reaction | equation | compartment | EC | gene rule | PMID
DMATT: Dimethylallyltranstransferase | Dimethylallyl diphosphate + Isopentenyl diphosphate → Geranyl diphosphate + Diphosphate | cytosol | 2.5.1.1 | g.1979.peg.361 and unknown gene and (g.1979.peg.361 or g.1979.peg.81) and (g.1979.peg.361 or g.1979.peg.81) | -
GRTT: Geranyltranstransferase | Geranyl diphosphate + Isopentenyl diphosphate → Farnesyl diphosphate + Diphosphate | cytosol | 2.5.1.10 | ((g.1979.peg.361 or g.1979.peg.81) and (g.1979.peg.81 or g.1979.peg.361) and unknown gene and g.1979.peg.361) or g.1979.peg.361 | -
FRTT: Farnesyltranstransferase | Farnesyl diphosphate + Isopentenyl diphosphate → 2-trans,6-trans,10-trans-geranylgeranyl diphosphate(3-) + Diphosphate | cytosol | 2.5.1.29 | g.1979.peg.81 or g.1979.peg.361 | -
FT: Farnesyltranstransferase (Trans, Trans, Cis-Geranylgeranyl Diphosphate-Generating) | Farnesyl diphosphate + Isopentenyl diphosphate → Diphosphate + trans,trans,cis-Geranylgeranyl diphosphate | cytosol | 2.5.1.- | g.1979.peg.152 | -

Genes: g.1979.peg.361, g.1979.peg.81, g.1979.peg.152